Pathway: Glycerolipid metabolism - Crotalus tigris (Tiger rattlesnake)
KEGG pathway ctig00561
Organism: Crotalus tigris (Tiger rattlesnake) (Eukaryotes > Animals > Reptiles > Squamata)
Derived from the reference map by orthology, which does not show that the pathway is active here.
Class: Metabolism > Lipid metabolism

## Triacylglycerol biosynthesis (module M00089, complete in this genome)
(1) sn-Glycerol 3-phosphate => 1-Acyl-sn-glycerol 3-phosphate. sn-Glycerol 3-phosphate + Acyl-CoA <=> 1-Acyl-sn-glycerol 3-phosphate + CoA (R00851, EC 2.3.1.15). Catalysed by glycerol-3-phosphate O-acyltransferase 1/2: GPAT2 (120299380), GPAM (120312238); glycerol-3-phosphate O-acyltransferase 3/4: GPAT3 (120311399), GPAT4 (120318791).
(2) 1-Acyl-sn-glycerol 3-phosphate => Phosphatidate. Phosphatidate + CoA <=> 1-Acyl-sn-glycerol 3-phosphate + Acyl-CoA (R02241, EC 2.3.1.51). Catalysed by lysophosphatidate acyltransferase: AGPAT1 (120305157), 120315920, 120316068, AGPAT2 (120317530); lysocardiolipin and lysophospholipid acyltransferase: LCLAT1 (120309361); lysophospholipid acyltransferase 1/2: MBOAT1 (120298668), MBOAT2 (120302857); lysophosphatidic acid acyltransferase / lysophosphatidylinositol acyltransferase: AGPAT4 (120314826), AGPAT3 (120319480); lysophosphatidiate acyltransferase: AGPAT5 (120306928).
(3) Phosphatidate => 1,2-Diacyl-sn-glycerol. Phosphatidate + H2O <=> 1,2-Diacyl-sn-glycerol + Orthophosphate (R02239, EC 3.1.3.4). Catalysed by phospholipid phosphatase: PLPP2 (120297058), PLPP3 (120297325), 120306173, PLPP1 (120313620); phosphatidate phosphatase LPIN: LPIN1 (120302918), LPIN2 (120311483), LPIN3 (120311641); diacylglycerol diphosphate phosphatase / phosphatidate phosphatase: PLPP4 (120301830), PLPP5 (120303446).
(4) 1,2-Diacyl-sn-glycerol => Triacylglycerol. Triacylglycerol + CoA <=> 1,2-Diacyl-sn-glycerol + Acyl-CoA (R02251, EC 2.3.1.20). Catalysed by diacylglycerol O-acyltransferase 1: DGAT1 (120298024); diacylglycerol O-acyltransferase 2: 120318288; 2-acylglycerol O-acyltransferase 3: MOGAT3 (120299694).

## Acylglycerol degradation (module M00098, complete in this genome)
(1) Triacylglycerol => 1,2-Diacyl-sn-glycerol. Triacylglycerol + H2O <=> 1,2-Diacyl-sn-glycerol + Fatty acid (R02250, EC 3.1.1.3). Catalysed by bile salt-stimulated lipase: CEL (120298893); patatin-like phospholipase domain-containing protein 3: 120307078; pancreatic triacylglycerol lipase: 120296601; pancreatic lipase-related protein 3: 120311999; patatin-like phospholipase domain-containing protein 2: PNPLA2 (120298306); hepatic triacylglycerol lipase: LIPC (120306554); endothelial lipase: LIPG (120317456).
(2) 1,2-Diacyl-sn-glycerol => 1-Acylglycerol. 1,2-Diacyl-sn-glycerol + H2O <=> 1-Acylglycerol + Fatty acid (R02687, EC 3.1.1.3). Catalysed by bile salt-stimulated lipase: CEL; patatin-like phospholipase domain-containing protein 3: 120307078; pancreatic triacylglycerol lipase: 120296601; pancreatic lipase-related protein 3: 120311999; patatin-like phospholipase domain-containing protein 2: PNPLA2; hepatic triacylglycerol lipase: LIPC; endothelial lipase: LIPG.
(3) 1-Acylglycerol => Glycerol. 1-Acylglycerol + H2O <=> Glycerol + Fatty acid (R01351, EC 3.1.1.23). Catalysed by acylglycerol lipase: MGLL (120316507); abhydrolase domain-containing protein 16A: ABHD16A (120314241).

## Further reactions
- Glycerol => sn-Glycerol 3-phosphate. ATP + Glycerol <=> ADP + sn-Glycerol 3-phosphate (R00847, EC 2.7.1.30). Catalysed by glycerol kinase: GK (120301850).
- 1-Acylglycerol => 1-Acyl-sn-glycerol 3-phosphate. ATP + 1-Acylglycerol <=> ADP + 1-Acyl-sn-glycerol 3-phosphate (R02757, EC 2.7.1.94). Catalysed by acylglycerol kinase: AGK (120308563).
- 1-Acylglycerol => 1,2-Diacyl-sn-glycerol. Acyl-CoA + 1-Acylglycerol <=> CoA + 1,2-Diacyl-sn-glycerol (R03755, EC 2.3.1.22). Catalysed by 2-acylglycerol O-acyltransferase 3: MOGAT3; 2-acylglycerol O-acyltransferase 2: 120299695, 120318286, 120320163, 120320167, 120320170, 120320171, 120320173, 120320174, 120320175; DGAT1/2-independent enzyme synthesizing storage lipids: 120311663, 120311665, 120311667, 120311669, 120311670, 120311671, 120311672.
- 1,2-Diacyl-sn-glycerol => Phosphatidate. ATP + 1,2-Diacyl-sn-glycerol <=> ADP + Phosphatidate (R02240, EC 2.7.1.107). Catalysed by diacylglycerol kinase (ATP): DGKA (120300572), DGKE (120308084), DGKI (120308557), DGKD (120309663), DGKK (120313230), DGKZ (120314891), DGKQ (120315401), 120317579, DGKH (120318715).
- Digalactosyl-diacylglycerol => 1,2-Diacyl-3-beta-D-galactosyl-sn-glycerol. Digalactosyl-diacylglycerol + H2O <=> 1,2-Diacyl-3-beta-D-galactosyl-sn-glycerol + D-Galactose (R04470, EC 3.2.1.22). Catalysed by alpha-galactosidase: GLA (120302400).
- Triacylglycerol => Fatty acid + 1,2-Diacyl-sn-glycerol. Glycerol + Fatty acid <=> Triacylglycerol (R01350, EC 3.1.1.34). Catalysed by lipoprotein lipase: LPL (120311460).
- 1-Acylglycerol => 1,2-Diacyl-sn-glycerol. 2,3-Dehydroacyl-CoA + 1-Acylglycerol <=> CoA + 1,2-Diacyl-sn-glycerol (R03756, EC 2.3.1.22). Catalysed by 2-acylglycerol O-acyltransferase 3: MOGAT3; 2-acylglycerol O-acyltransferase 2: 120299695, 120318286, 120320163, 120320167, 120320170, 120320171, 120320173, 120320174, 120320175; DGAT1/2-independent enzyme synthesizing storage lipids: 120311663, 120311665, 120311667, 120311669, 120311670, 120311671, 120311672.
- Glycerone => Glycerone phosphate. ATP + Glycerone <=> ADP + Glycerone phosphate (R01011, EC 2.7.1.29). Catalysed by triose/dihydroxyacetone kinase / FAD-AMP lyase (cyclizing): TKFC (120308336).
- Glycerol <=> D-Glyceraldehyde. Glycerol + NAD+ <=> D-Glyceraldehyde + NADH + H+ (R01036, EC 1.1.1.21). Catalysed by aldehyde reductase: 120319359.
- D-Glyceraldehyde <=> D-Glycerate. D-Glyceraldehyde + NAD+ + H2O <=> D-Glycerate + NADH + H+ (R01752, EC 1.2.1.3). Catalysed by aldehyde dehydrogenase (NAD+): ALDH16A1 (120304527), ALDH3A2 (120316530), ALDH2 (120316669); aldehyde dehydrogenase family 9 member A1: ALDH9A1 (120300230); aldehyde dehydrogenase family 7 member A1: ALDH7A1 (120304059).
- D-Glycerate => 2-Phospho-D-glycerate. D-Glycerate + ATP <=> 2-Phospho-D-glycerate + ADP (R08572, EC 2.7.1.165). Catalysed by glycerate 2-kinase: GLYCTK (120307645).
- Glycerol <=> D-Glyceraldehyde. Glycerol + NADP+ <=> D-Glyceraldehyde + NADPH + H+ (R01041, EC 1.1.1.2, 1.1.1.21). Catalysed by alcohol dehydrogenase (NADP+): AKR1A1 (120310790); aldehyde reductase: 120319359.

## Modules complete in this genome
- Acylglycerol degradation (M00098)
- Triacylglycerol biosynthesis (M00089)
